Phosphatidylserine biosynthesis in Asbolus verrucosus

Class: Phospholipid metabolism. Proteins placed by automatic annotation (unreviewed entries).

Member: L-serine-phosphatidylethanolamine phosphatidyltransferase (EC 2.7.8.29). Genes: BDFB_012515 (A0A482W2G2)
  a 1,2-diacyl-sn-glycero-3-phosphoethanolamine + L-serine = a 1,2-diacyl-sn-glycero-3-phospho-L-serine + ethanolamine [RHEA:27606]
